A KEGG organism pathway
Organism: Halobacterium noricense (Prokaryotes > Archaea > Methanobacteriota > Halobacterium)
Derived from the reference map by orthology, which does not show that the pathway is active here.

## Reactions
* L-Selenocysteine => L-Alanine + Hydrogen selenide. L-Selenocysteine + Reduced acceptor <=> Hydrogen selenide + L-Alanine + Acceptor (R03599, EC 4.4.1.16). Catalysed by cysteine desulfurase / selenocysteine lyase: LT974_00375, LT974_15785, LT974_16590.
* L-Selenocysteine => L-Selenocystathionine. O-Phosphorylhomoserine + L-Selenocysteine <=> L-Selenocystathionine + Orthophosphate (R04944, EC 2.5.1.48). Catalysed by cystathionine gamma-synthase: LT974_09225.
* Selenohomocysteine => L-Selenomethionine. Selenohomocysteine + 5-Methyltetrahydropteroyltri-L-glutamate <=> L-Selenomethionine + Tetrahydropteroyltri-L-glutamate (R09365, EC 2.1.1.14). Catalysed by 5-methyltetrahydropteroyltriglutamate--homocysteine methyltransferase: LT974_10865, LT974_10870, LT974_12190.
* L-Selenomethionine => Selenomethionyl-tRNA(Met). ATP + L-Selenomethionine + tRNA(Met) <=> AMP + Diphosphate + Selenomethionyl-tRNA(Met) (R04773, EC 6.1.1.10). Catalysed by methionyl-tRNA synthetase: metG (LT974_02385).
* L-Selenocysteine => L-Selenocystathionine. O-Succinyl-L-homoserine + L-Selenocysteine <=> L-Selenocystathionine + Succinate (R04946, EC 2.5.1.48). Catalysed by cystathionine gamma-synthase: LT974_09225.
* Selenite => Hydrogen selenide. Hydrogen selenide + 3 NADP+ + 3 H2O <=> Selenite + 3 NADPH + 5 H+ (R03596, EC 1.8.1.9). Catalysed by thioredoxin reductase (NADPH): LT974_09720, LT974_11650, LT974_15775, LT974_16580.
* Methylselenic acid => Methaneselenol. 2 NADPH + 2 H+ + Methylselenic acid <=> 2 NADP+ + 2 H2O + Methaneselenol (R09372, EC 1.8.1.9). Catalysed by thioredoxin reductase (NADPH): LT974_09720, LT974_11650, LT974_15775, LT974_16580.

The pathway described above: Selenocompound metabolism - Halobacterium noricense
KEGG pathway hno00450
Class: Metabolism > Metabolism of other amino acids
